Organism: Candida albicans WO-1. Proteins placed by automatic annotation (unreviewed entries).

Member: gluconokinase (EC 2.7.1.12). Genes: CAWG_04190 (C4YIB8)
  D-gluconate + ATP = 6-phospho-D-gluconate + ADP + H(+) [RHEA:19433]

Pathway: D-gluconate degradation (carbohydrate acid metabolism) in Candida albicans WO-1.
